Organism: Robertmurraya kyonggiensis. Proteins placed by automatic annotation (unreviewed entries).

Member: dTDP-4-dehydrorhamnose 3,5-epimerase (EC 5.1.3.13). Genes: rfbC (FA727_13075, A0A4U1D4N0)
  dTDP-4-dehydro-6-deoxy-alpha-D-glucose = dTDP-4-dehydro-beta-L-rhamnose [RHEA:16969]

Pathway: dTDP-L-rhamnose biosynthesis (carbohydrate biosynthesis) in Robertmurraya kyonggiensis.
